A KEGG organism pathway
Organism: Burkholderia gladioli ATCC 10248 (Prokaryotes > Bacteria > Betaproteobacteria > Burkholderia)
Genes are placed on KEGG's reference pathway by orthology. The organism may not use every step.

Reactions
* 1D-myo-Inositol 3-phosphate => myo-Inositol. 1D-myo-Inositol 3-phosphate + H2O <=> myo-Inositol + Orthophosphate (R01187, EC 3.1.3.25). Catalysed by myo-inositol-1(or 4)-monophosphatase: BM43_111, BM43_7110.
* 1-Phosphatidyl-D-myo-inositol => Inositol 1-phosphate. 1-Phosphatidyl-D-myo-inositol + H2O <=> Inositol 1-phosphate + 1,2-Diacyl-sn-glycerol (R03332, EC 3.1.4.3). Catalysed by phospholipase C: BM43_2470, BM43_3299, BM43_6603, BM43_6047, BM43_6919, BM43_5641, BM43_5066.
* Inositol 1-phosphate => myo-Inositol. Inositol 1-phosphate + H2O <=> myo-Inositol + Orthophosphate (R01185, EC 3.1.3.25). Catalysed by myo-inositol-1(or 4)-monophosphatase: BM43_111, BM43_7110.
* myo-Inositol <=> 2,4,6/3,5-Pentahydroxycyclohexanone. myo-Inositol + NAD+ <=> 2,4,6/3,5-Pentahydroxycyclohexanone + NADH + H+ (R01183, EC 1.1.1.18). Catalysed by myo-inositol 2-dehydrogenase / D-chiro-inositol 1-dehydrogenase: BM43_2968, BM43_2969.
* 2,4,6/3,5-Pentahydroxycyclohexanone <=> 3D-3,5/4-Trihydroxycyclohexane-1,2-dione. 2,4,6/3,5-Pentahydroxycyclohexanone <=> 3D-3,5/4-Trihydroxycyclohexane-1,2-dione + H2O (R02782, EC 4.2.1.44). Catalysed by inosose dehydratase: BM43_2961.
* 3D-3,5/4-Trihydroxycyclohexane-1,2-dione => 5-Deoxy-D-glucuronate. 3D-3,5/4-Trihydroxycyclohexane-1,2-dione + H2O <=> 5-Deoxy-D-glucuronate (R08603, EC 3.7.1.22). Catalysed by 3D-(3,5/4)-trihydroxycyclohexane-1,2-dione acylhydrolase (decyclizing): BM43_2962.
* 5-Deoxy-D-glucuronate <=> 2-Deoxy-5-keto-D-gluconic acid (R08503, EC 5.3.1.30). Catalysed by 5-deoxy-glucuronate isomerase: BM43_2960.
* 2-Deoxy-5-keto-D-gluconic acid => 2-Deoxy-5-keto-D-gluconic acid 6-phosphate. 2-Deoxy-5-keto-D-gluconic acid + ATP <=> 2-Deoxy-5-keto-D-gluconic acid 6-phosphate + ADP (R05661, EC 2.7.1.92). Catalysed by 5-dehydro-2-deoxygluconokinase: BM43_2963.
* 3-Oxopropanoate => Acetyl-CoA. 3-Oxopropanoate + CoA + NAD+ <=> Acetyl-CoA + CO2 + NADH + H+ (R00705, EC 1.2.1.18, 1.2.1.27). Catalysed by malonate-semialdehyde dehydrogenase (acetylating) / methylmalonate-semialdehyde dehydrogenase: mmsA (BM43_2725), mmsA (BM43_4509), mmsA (BM43_2583).
* 3-Oxopropanoate => Acetyl-CoA. 3-Oxopropanoate + CoA + NADP+ <=> Acetyl-CoA + CO2 + NADPH + H+ (R00706, EC 1.2.1.18). Catalysed by malonate-semialdehyde dehydrogenase (acetylating) / methylmalonate-semialdehyde dehydrogenase: mmsA.
* Glycerone phosphate => D-Glyceraldehyde 3-phosphate. D-Glyceraldehyde 3-phosphate <=> Glycerone phosphate (R01015, EC 5.3.1.1). Catalysed by triosephosphate isomerase (TIM): tpiA (BM43_389).
* myo-Inositol 4-phosphate => myo-Inositol. myo-Inositol 4-phosphate + H2O <=> myo-Inositol + Orthophosphate (R01186, EC 3.1.3.25). Catalysed by myo-inositol-1(or 4)-monophosphatase: BM43_111, BM43_7110.
* 1D-chiro-Inositol <=> 1-Keto-D-chiro-inositol. 1D-chiro-Inositol + NAD+ <=> 1-Keto-D-chiro-inositol + NADH + H+ (R09951, EC 1.1.1.369). Catalysed by myo-inositol 2-dehydrogenase / D-chiro-inositol 1-dehydrogenase: BM43_2968, BM43_2969.
* scyllo-Inositol <=> 2,4,6/3,5-Pentahydroxycyclohexanone. scyllo-Inositol + NADP+ <=> 2,4,6/3,5-Pentahydroxycyclohexanone + NADPH + H+ (R09954, EC 1.1.1.-). Catalysed by scyllo-inositol 2-dehydrogenase (NADP+): BM43_3141.

This pathway is Inositol phosphate metabolism - Burkholderia gladioli ATCC 10248.
KEGG pathway bgo00562
Class: Metabolism > Carbohydrate metabolism
